# Solute transport > carrier-mediated transport > BART superfamily > AEC family

Organism: Brassica oleracea
Source: MapMan bin assignment (PLAZA 5.0)

Solute transport > carrier-mediated transport > BART superfamily > AEC family > auxin efflux transporter (PIN) (17):
BolC2t06680H BolC2t07589H BolC2t08888H BolC2t09165H BolC2t11032H BolC3t13401H BolC3t13957H BolC6t38511H BolC6t38707H BolC6t39562H BolC6t39806H BolC6t40148H BolC7t42597H BolC8t49810H BolC9t57724H BolC9t58895H BolC9t59046H

Solute transport > carrier-mediated transport > BART superfamily > AEC family > auxin transporter (PILS) (11):
BolC2t12561H BolC7t40978H BolC5t30658H BolC5t31992H BolC6t40101H BolC2t09409H BolC3t21301H BolC6t38325H BolC9t54233H BolC6t39577H BolC9t54104H

Identifier: 24.2.5.2
Parent bin: Solute transport > carrier-mediated transport > BART superfamily
Child terms with annotated genes: Solute transport > carrier-mediated transport > BART superfamily > AEC family > auxin efflux transporter (PIN) (17); Solute transport > carrier-mediated transport > BART superfamily > AEC family > auxin transporter (PILS) (11)
